Sulfur metabolism in Poecilia latipinna

Class: Energy metabolism. Proteins placed by automatic annotation (unreviewed entries).

Member: sulfite oxidase (EC 1.8.3.1). Genes: ENSPLAG00000001760.1 (A0A3B3V1E5)
  sulfite + O2 + H2O = sulfate + H2O2 [RHEA:24600]
